One subsystem of AGORA2 Lachnospiraceae nov ERR171283, a genome-scale metabolic model of Lachnospiraceae nov ERR171283, version 2.01: 14 reactions and 10 genes.
Reactions are grouped by the subsystem they have in other AGORA2 strains.

1. 1-deoxy-D-xylulose 5-phosphate synthase, EC 4.1.3.37
   Glyceraldehyde 3-phosphate + H+ + Pyruvate → CO2 + 1-deoxy-D-xylulose 5-phosphate  (cytoplasm)
   Genes: ERR171283.contigs.RAST.CDS.2756

2. 1-deoxy-D-xylulose reductoisomerase, reversible, EC 1.1.1.267
   1-deoxy-D-xylulose 5-phosphate + H+ + NADPH ⇌ 2-C-methyl-D-erythritol 4-phosphate + NADP+  (cytoplasm)
   Genes: ERR171283.contigs.RAST.CDS.1493

3. 2-C-methyl-D-erythritol 4-phosphate cytidylyltransferase, EC 2.7.7.60
   2-C-methyl-D-erythritol 4-phosphate + CTP + H+ → 4-(cytidine 5-diphospho)-2-C-methyl-D-erythritol + Diphosphate  (cytoplasm)
   Genes: ERR171283.contigs.RAST.CDS.2262 or ERR171283.contigs.RAST.CDS.2950

4. 4-(cytidine 5-diphospho)-2-C-methyl-D-erythritol kinase, EC 2.7.1.148
   4-(cytidine 5-diphospho)-2-C-methyl-D-erythritol + ATP → 2-phospho-4-(cytidine 5-diphospho)-2-C-methyl-D-erythritol + ADP + H+  (cytoplasm)
   Genes: ERR171283.contigs.RAST.CDS.1729

5. 2-C-methyl-D-erythritol 2,4-cyclodiphosphate synthase, EC 4.6.1.12
   2-phospho-4-(cytidine 5-diphospho)-2-C-methyl-D-erythritol → 2-C-methyl-D-erythritol 2,4-cyclodiphosphate + CMP  (cytoplasm)
   Genes: ERR171283.contigs.RAST.CDS.2836

6. 2C-methyl-D-erythritol 2,4 cyclodiphosphate dehydratase, EC 1.17.7.1
   2-C-methyl-D-erythritol 2,4-cyclodiphosphate + NADH → 1-hydroxy-2-methyl-2-(E)-butenyl 4-diphosphate + H2O + NAD+  (cytoplasm)
   Genes: ERR171283.contigs.RAST.CDS.2167

7. 1-hydroxy-2-methyl-2-(E)-butenyl 4-diphosphate reductase (dmpp), EC 1.17.1.2
   1-hydroxy-2-methyl-2-(E)-butenyl 4-diphosphate + H+ + NADH → Dimethylallyl diphosphate + H2O + NAD+  (cytoplasm)
   Genes: ERR171283.contigs.RAST.CDS.1116 or ERR171283.contigs.RAST.CDS.1115

8. 4-hydroxy-3-methylbut-2-enyl diphosphate reductase (NADP), reversible, EC 1.17.1.2
   1-hydroxy-2-methyl-2-(E)-butenyl 4-diphosphate + H+ + NADPH ⇌ Dimethylallyl diphosphate + H2O + NADP+  (cytoplasm)
   Genes: ERR171283.contigs.RAST.CDS.1116 or ERR171283.contigs.RAST.CDS.1115

9. 1-hydroxy-2-methyl-2-(E)-butenyl 4-diphosphate reductase (ipdp), EC 1.17.1.2
   1-hydroxy-2-methyl-2-(E)-butenyl 4-diphosphate + H+ + NADH → H2O + Isopentenyl diphosphate + NAD+  (cytoplasm)
   Genes: ERR171283.contigs.RAST.CDS.1115 or ERR171283.contigs.RAST.CDS.1116

10. geranylgeranyltranstransferase, EC 2.5.1.81
   2-trans,6-trans,10-trans-geranylgeranyl diphosphate(3-) + Isopentenyl diphosphate → all-trans-Pentaprenyl diphosphate + Diphosphate  (cytoplasm)
   Genes: ERR171283.contigs.RAST.CDS.1126

11. trans-pentaprenyltranstransferase, EC 2.5.1.90
   Isopentenyl diphosphate + all-trans-Pentaprenyl diphosphate → all-trans-Hexaprenyl diphosphate + Diphosphate  (cytoplasm)
   Genes: ERR171283.contigs.RAST.CDS.1126

12. trans-hexaprenyltranstransferase, EC 2.5.1.30
   all-trans-Hexaprenyl diphosphate + Isopentenyl diphosphate → all-trans-Heptaprenyl diphosphate + Diphosphate  (cytoplasm)
   Genes: ERR171283.contigs.RAST.CDS.1126 and unknown gene

13. all-trans-Heptaprenyltransferase, EC 2.5.1.90
   all-trans-Heptaprenyl diphosphate + Isopentenyl diphosphate → all-trans-Octaprenyl diphosphate + Diphosphate  (cytoplasm)

14. isopentenyl-diphosphateNAD(P)+ oxidoreductase, EC 1.17.1.2
   1-hydroxy-2-methyl-2-(E)-butenyl 4-diphosphate + H+ + NADPH → H2O + Isopentenyl diphosphate + NADP+  (cytoplasm)
   Genes: ERR171283.contigs.RAST.CDS.1116 or ERR171283.contigs.RAST.CDS.1115

Subsystem: Terpenoid backbone biosynthesis